Organism: Tepidimonas fonticaldi. Proteins placed by automatic annotation (unreviewed entries).

Member: glycine hydroxymethyltransferase (EC 2.1.2.1). Genes: glyA (A9O67_09740, A0A1A6DT81)
  (6R)-5,10-methylene-5,6,7,8-tetrahydrofolate + glycine + H2O = (6S)-5,6,7,8-tetrahydrofolate + L-serine [RHEA:15481]
Member: methylenetetrahydrofolate reductase (NADH) (EC 1.5.1.54); methylenetetrahydrofolate reductase [NAD(P)H] (EC 1.5.1.20). Genes: A9O67_12055 (A0A1A6DXV7)
  (6S)-5-methyl-5,6,7,8-tetrahydrofolate + NAD(+) = (6R)-5,10-methylene-5,6,7,8-tetrahydrofolate + NADH + H(+) [RHEA:19821]
Member: methenyltetrahydrofolate cyclohydrolase (EC 3.5.4.9); methylenetetrahydrofolate dehydrogenase (NADP(+)) (EC 1.5.1.5). Genes: folD (A9O67_08135, A0A1A6DVT9)
  (6R)-5,10-methenyltetrahydrofolate + H2O = (6R)-10-formyltetrahydrofolate + H(+) [RHEA:23700]
  (6R)-5,10-methylene-5,6,7,8-tetrahydrofolate + NADP(+) = (6R)-5,10-methenyltetrahydrofolate + NADPH [RHEA:22812]

Pathway: tetrahydrofolate interconversion (one-carbon metabolism) in Tepidimonas fonticaldi.
